Terpenoid backbone biosynthesis in Lachnospiraceae nov ERR2221263
Subsystem of AGORA2 Lachnospiraceae nov ERR2221263, a genome-scale metabolic model of Lachnospiraceae nov ERR2221263, version 2.01. It holds 14 reactions and 11 genes.
Reactions are grouped by the subsystem they have in other AGORA2 strains.

- Glyceraldehyde 3-phosphate + proton + Pyruvate -> Carbon dioxide + 1-deoxy-D-xylulose 5-phosphate in the cytoplasm. 1-deoxy-D-xylulose 5-phosphate synthase (EC 4.1.3.37), encoded by ERR2221263.contigs.RAST.CDS.1066. MetaNetX MNXR55306.
- 1-deoxy-D-xylulose 5-phosphate + proton + Nicotinamide adenine dinucleotide phosphate - reduced <-> 2-C-methyl-D-erythritol 4-phosphate + Nicotinamide adenine dinucleotide phosphate in the cytoplasm. 1-deoxy-D-xylulose reductoisomerase, reversible (EC 1.1.1.267), encoded by ERR2221263.contigs.RAST.CDS.1893. MetaNetX MNXR1818.
- 2-C-methyl-D-erythritol 4-phosphate + CTP + proton -> 4-(cytidine 5-diphospho)-2-C-methyl-D-erythritol + Diphosphate in the cytoplasm. 2-C-methyl-D-erythritol 4-phosphate cytidylyltransferase (EC 2.7.7.60), encoded by ERR2221263.contigs.RAST.CDS.727 or ERR2221263.contigs.RAST.CDS.584. MetaNetX MNXR69431.
- 4-(cytidine 5-diphospho)-2-C-methyl-D-erythritol + ATP -> 2-phospho-4-(cytidine 5-diphospho)-2-C-methyl-D-erythritol + ADP + proton in the cytoplasm. 4-(cytidine 5-diphospho)-2-C-methyl-D-erythritol kinase (EC 2.7.1.148), encoded by ERR2221263.contigs.RAST.CDS.2543. MetaNetX MNXR1102.
- 2-phospho-4-(cytidine 5-diphospho)-2-C-methyl-D-erythritol -> 2-C-methyl-D-erythritol 2,4-cyclodiphosphate + CMP in the cytoplasm. 2-C-methyl-D-erythritol 2,4-cyclodiphosphate synthase (EC 4.6.1.12), encoded by ERR2221263.contigs.RAST.CDS.1602. MetaNetX MNXR3474.
- 2-C-methyl-D-erythritol 2,4-cyclodiphosphate + Nicotinamide adenine dinucleotide - reduced -> 1-hydroxy-2-methyl-2-(E)-butenyl 4-diphosphate + Water + Nicotinamide adenine dinucleotide in the cytoplasm. 2C-methyl-D-erythritol 2,4 cyclodiphosphate dehydratase (EC 1.17.7.1), encoded by ERR2221263.contigs.RAST.CDS.1895. MetaNetX MNXR55700.
- 1-hydroxy-2-methyl-2-(E)-butenyl 4-diphosphate + proton + Nicotinamide adenine dinucleotide - reduced -> Dimethylallyl diphosphate + Water + Nicotinamide adenine dinucleotide in the cytoplasm. 1-hydroxy-2-methyl-2-(E)-butenyl 4-diphosphate reductase (dmpp) (EC 1.17.1.2), encoded by ERR2221263.contigs.RAST.CDS.1512 or ERR2221263.contigs.RAST.CDS.1511. MetaNetX MNXR68731.
- 1-hydroxy-2-methyl-2-(E)-butenyl 4-diphosphate + proton + Nicotinamide adenine dinucleotide phosphate - reduced <-> Dimethylallyl diphosphate + Water + Nicotinamide adenine dinucleotide phosphate in the cytoplasm. 4-hydroxy-3-methylbut-2-enyl diphosphate reductase (NADP), reversible (EC 1.17.1.2), encoded by ERR2221263.contigs.RAST.CDS.1511 or ERR2221263.contigs.RAST.CDS.1512. MetaNetX MNXR71767.
- 1-hydroxy-2-methyl-2-(E)-butenyl 4-diphosphate + proton + Nicotinamide adenine dinucleotide - reduced -> Water + Isopentenyl diphosphate + Nicotinamide adenine dinucleotide in the cytoplasm. 1-hydroxy-2-methyl-2-(E)-butenyl 4-diphosphate reductase (ipdp) (EC 1.17.1.2), encoded by ERR2221263.contigs.RAST.CDS.1512 or ERR2221263.contigs.RAST.CDS.1511. MetaNetX MNXR55660.
- 2-trans,6-trans,10-trans-geranylgeranyl diphosphate(3-) + Isopentenyl diphosphate -> all-trans-Pentaprenyl diphosphate + Diphosphate in the cytoplasm. geranylgeranyltranstransferase (EC 2.5.1.81), encoded by ERR2221263.contigs.RAST.CDS.1379 or ERR2221263.contigs.RAST.CDS.100. MetaNetX MNXR71442.
- Isopentenyl diphosphate + all-trans-Pentaprenyl diphosphate -> all-trans-Hexaprenyl diphosphate + Diphosphate in the cytoplasm. trans-pentaprenyltranstransferase (EC 2.5.1.90), encoded by ERR2221263.contigs.RAST.CDS.1379 or ERR2221263.contigs.RAST.CDS.100. MetaNetX MNXR74519.
- all-trans-Hexaprenyl diphosphate + Isopentenyl diphosphate -> all-trans-Heptaprenyl diphosphate + Diphosphate in the cytoplasm. trans-hexaprenyltranstransferase (EC 2.5.1.30), encoded by (ERR2221263.contigs.RAST.CDS.1379 or ERR2221263.contigs.RAST.CDS.100) and unknown gene. MetaNetX MNXR69238.
- all-trans-Heptaprenyl diphosphate + Isopentenyl diphosphate -> all-trans-Octaprenyl diphosphate + Diphosphate in the cytoplasm. all-trans-Heptaprenyltransferase (EC 2.5.1.90), no gene assigned. MetaNetX MNXR74518.
- 1-hydroxy-2-methyl-2-(E)-butenyl 4-diphosphate + proton + Nicotinamide adenine dinucleotide phosphate - reduced -> Water + Isopentenyl diphosphate + Nicotinamide adenine dinucleotide phosphate in the cytoplasm. isopentenyl-diphosphateNAD(P)+ oxidoreductase (EC 1.17.1.2), encoded by ERR2221263.contigs.RAST.CDS.1512 or ERR2221263.contigs.RAST.CDS.1511. MetaNetX MNXR57060.